Cyanoamino acid metabolism - Burkholderia seminalis
KEGG pathway bsem00460
Organism: Burkholderia seminalis (Prokaryotes > Bacteria > Betaproteobacteria > Burkholderia)
The steps and any description are KEGG's general ones. This genome's genes are matched to them by orthology.
Class: Metabolism > Metabolism of other amino acids

## Reactions
  Formamide => Ammonia. Formamide + H2O <=> Formate + Ammonia (R00524, EC 3.5.1.49). Catalysed by formamidase: WJ12_28080.
  alpha-Aminopropiononitrile => Alanine. alpha-Aminopropiononitrile + 2 H2O <=> Alanine + Ammonia (R03542, EC 3.5.5.1). Catalysed by nitrilase: WJ12_03130, WJ12_29775, WJ12_29720, WJ12_30785.
  gamma-Amino-gamma-cyanobutanoate => Glutamate. gamma-Amino-gamma-cyanobutanoate + 2 H2O <=> Glutamate + Ammonia (R01887, EC 3.5.5.1). Catalysed by nitrilase: WJ12_03130, WJ12_29775, WJ12_29720, WJ12_30785.
  L-Asparagine => L-Aspartate. L-Asparagine + H2O <=> L-Aspartate + Ammonia (R00485, EC 3.5.1.1). Catalysed by L-asparaginase: WJ12_09430; L-asparaginase / beta-aspartyl-peptidase: WJ12_26280.
  3-Cyano-L-alanine => gamma-Glutamyl-beta-cyanoalanine. 3-Cyano-L-alanine + L-Glutamate <=> gamma-Glutamyl-beta-cyanoalanine + H2O (R03970, EC 2.3.2.2). Catalysed by gamma-glutamyltranspeptidase / glutathione hydrolase: WJ12_29620, WJ12_26375, WJ12_13415, WJ12_14475, WJ12_18790, WJ12_19185.
  3-Aminopropiononitrile => gamma-Glutamyl-beta-aminopropiononitrile. 3-Aminopropiononitrile + L-Glutamate <=> gamma-Glutamyl-beta-aminopropiononitrile + H2O (R03971, EC 2.3.2.2). Catalysed by gamma-glutamyltranspeptidase / glutathione hydrolase: WJ12_29620, WJ12_26375, WJ12_13415, WJ12_14475, WJ12_18790, WJ12_19185.
  Dhurrin => (S)-4-Hydroxymandelonitrile. Dhurrin + H2O <=> (S)-4-Hydroxymandelonitrile + beta-D-Glucose (R10035, EC 3.2.1.21). Catalysed by beta-glucosidase: WJ12_26445, WJ12_12140.
  Glycine <=> L-Serine. 5,10-Methylenetetrahydrofolate + Glycine + H2O <=> Tetrahydrofolate + L-Serine (R00945, EC 2.1.2.1). Catalysed by glycine hydroxymethyltransferase: glyA (WJ12_03620), glyA (WJ12_31530).
  Prunasin => Mandelonitrile. Prunasin + H2O <=> Mandelonitrile + D-Glucose (R02558, EC 3.2.1.21). Catalysed by beta-glucosidase: WJ12_26445, WJ12_12140.
  Amygdalin => Prunasin. Prunasin + D-Glucose <=> Amygdalin + H2O (R02985, EC 3.2.1.21). Catalysed by beta-glucosidase: WJ12_26445, WJ12_12140.
  Lotaustralin => (2R)-2-Hydroxy-2-methylbutanenitrile. Lotaustralin + H2O <=> (2R)-2-Hydroxy-2-methylbutanenitrile + beta-D-Glucose (R10039, EC 3.2.1.21). Catalysed by beta-glucosidase: WJ12_26445, WJ12_12140.
  Linamarin => Acetone cyanohydrin. Linamarin + H2O <=> Acetone cyanohydrin + beta-D-Glucose (R10040, EC 3.2.1.21). Catalysed by beta-glucosidase: WJ12_26445, WJ12_12140.
